# Quorum sensing - Pirellulimonas nuda
KEGG pathway pnd02024
Organism: Pirellulimonas nuda (Prokaryotes > Bacteria > Planctomycetota > Pirellulimonas)
Derived from the reference map by orthology, which does not show that the pathway is active here.
Class: Cellular Processes > Cellular community - prokaryotes

Quorum sensing (QS) is a regulatory system that allows bacteria to share information about cell density and adjust gene expression accordingly. All QS bacteria produce and release chemical signal molecules called autoinducers (AIs) that increase in concentration as a function of cell density. The most commonly studied AIs belong to one of the following three categories: acylated homoserine lactones, also referred to as AI-1, used by Gram-negative bacteria; peptide signals, used by Gram-positive bacteria; and AI-2, used by both Gram-negative and Gram-positive bacteria. QS can be divided into at least 4 steps: production of AIs by the bacterial cell; release of AIs, either actively or passively, into the surrounding environment; recognition of AIs by specific receptors; and leading to changes in gene regulation once they exceed a threshold concentration. The processes controlled by QS include virulence, competence, conjugation, antibiotic production, motility, sporulation, and biofilm formation.

Genes:
trpE (Pla175_09610): Anthranilate synthase component 1 [K01657; EC 4.1.3.27]
pabA_2 (Pla175_45060): Aminodeoxychorismate/anthranilate synthase component 2 [K01658; EC 4.1.3.27]
Pla175_08760: MurG-like transferase [K18101; EC 2.4.1.-]
gadB (Pla175_20940): Glutamate decarboxylase beta [K01580; EC 4.1.1.15]
lsrG (Pla175_46110): Autoinducer 2-degrading protein LsrG [K11530; EC 5.3.1.32]
prcA (Pla175_39910): Calcium-dependent protease precursor [K20276]
Pla175_43170: hypothetical protein [K20276]
Pla175_46930: hypothetical protein [K20276]
hlyA_3 (Pla175_46940): Hemolysin, chromosomal [K20276]
lcfB_1 (Pla175_06880): Long-chain-fatty-acid--CoA ligase [K01897; EC 6.2.1.3]
Pla175_40300: Long-chain-fatty-acid--CoA ligase FadD15 [K01897; EC 6.2.1.3]
ntcA (Pla175_35970): Global nitrogen regulator [K10914]
manA_1 (Pla175_22330): Mannan endo-1,4-beta-mannosidase [K01218; EC 3.2.1.78]
ribD (Pla175_42030): Riboflavin biosynthesis protein RibD [K11752; EC 3.5.4.26, 1.1.1.193]
oprM_2 (Pla175_25970): Outer membrane protein OprM precursor [K18139]
oppA (Pla175_46240): Oligopeptide-binding protein OppA precursor [K15580]
dppB_2 (Pla175_46230): Dipeptide transport system permease protein DppB [K15581]
dppC (Pla175_46220): Dipeptide transport system permease protein DppC [K15582]
appA (Pla175_01830): Oligopeptide-binding protein AppA precursor [K02035]
Pla175_21020: Bacterial extracellular solute-binding protein, family 5 Middle [K02035]
dppB_1 (Pla175_04940): Dipeptide transport system permease protein DppB [K02033]
gsiD (Pla175_04960): Glutathione transport system permease protein GsiD [K02034]
gsiA (Pla175_04980): Glutathione import ATP-binding protein GsiA [K02031]
yidC (Pla175_33350): Membrane protein insertase YidC [K03217]
Pla175_14910: bifunctional preprotein translocase subunit SecD/SecF [K12257]
Pla175_48550: preprotein translocase subunit SecE [K03073]
Pla175_40780: preprotein translocase subunit SecG [K03075]
secY (Pla175_47110): Protein translocase subunit SecY [K03076]
Pla175_14900: preprotein translocase subunit YajC [K03210]
Pla175_15310: preprotein translocase subunit SecA [K03070; EC 7.4.2.8]
Pla175_20660: preprotein translocase subunit SecA [K03070; EC 7.4.2.8]
ftsY (Pla175_20150): Signal recognition particle receptor FtsY [K03110]
ffh (Pla175_40170): Signal recognition particle protein [K03106; EC 3.6.5.4]
